L-leucine biosynthesis in Aequorivita ciconiae

Class: Amino-acid biosynthesis. Proteins placed by automatic annotation (unreviewed entries).

Sub-pathway: L-leucine from 3-methyl-2-oxobutanoate
Step 4 of 4: branched-chain-amino-acid transaminase (EC 2.6.1.42). Genes: EI546_04180 (A0A410G120)
  L-leucine + 2-oxoglutarate = 4-methyl-2-oxopentanoate + L-glutamate [RHEA:18321]
  L-valine + 2-oxoglutarate = 3-methyl-2-oxobutanoate + L-glutamate [RHEA:24813]
  L-isoleucine + 2-oxoglutarate = (S)-3-methyl-2-oxopentanoate + L-glutamate [RHEA:24801]
